EMBL GEMs Marinomonas spartinae CECT 8886: Aromatic Compound degradation
Organism: Marinomonas spartinae CECT 8886
7 reactions and 5 genes.
The model file names no subsystems; reactions are grouped by the subsystem or pathway that their identifiers have in BiGG, VMH, KEGG or MetaCyc, so a group may be only a fragment of its pathway.

reaction | equation | compartment | EC | gene rule | PMID
BSCT: Benzoylsuccinyl-CoA thiolase | Coenzyme A + 4 H+ + O-Succinylbenzoyl-CoA <=> Succinyl-CoA + Benzoyl-CoA | cytosol | - | - | -
SUCBZT1: Succinyl:benzoate CoA transferase | 4 H+ + Succinyl-CoA + Benzoate <=> Succinate + Benzoyl-CoA | cytosol | - | WP_067013163.1 | -
SUCBZT2: Succinyl:4-hydroxybenzoate CoA transferase | 4-Hydroxybenzoate + Succinyl-CoA <=> Succinate + 4 hydroxybenoyl CoA | cytosol | - | WP_067013163.1 | -
BZALDH: Benzyl alcohol dehydrogenase | Nicotinamide adenine dinucleotide + Benzyl alcohol <=> H+ + Nicotinamide adenine dinucleotide - reduced + Benzaldehyde | cytosol | 1.1.1.90 | WP_067012201.1 | -
BZDH: Benzaldehyde dehydrogenase | H2O + Nicotinamide adenine dinucleotide + Benzaldehyde => 2 H+ + Nicotinamide adenine dinucleotide - reduced + Benzoate | cytosol | 1.2.1.29 | WP_067018458.1 or WP_067020319.1 | -
CREStex: P-cresol transport vis diffusion (extra-organism to periplasm) | P-Cresol [periplasm] <=> P-Cresol [extracellular space] | several | - | WP_067020625.1 | -
VNDH_2: VNDH 2 | H2O + Nicotinamide adenine dinucleotide + 4-Hydroxybenzaldehyde => 4-Hydroxybenzoate + 2 H+ + Nicotinamide adenine dinucleotide - reduced | cytosol | 1.2.1.64 | WP_067020319.1 | -

Genes: WP_067012201.1, WP_067018458.1, WP_067020319.1, WP_067020625.1, WP_067013163.1